SNAP47
Organism: Homo sapiens
Evidence: text mining, prediction, high-throughput screens or automatic expansion of pathway diagrams; not curated as such by hand
Identifier: Q5SQN1
Protein name: Synaptosomal-associated protein 47

Text-mined or predicted regulation:
Transcription factors without a cited paper, each regulates transcription of SNAP47: ATF1, BHLHE22, FLI1, HMGN3, NFKB1, NFKB2, RELB, SREBF2, ZBTB33 [ReMap, DoRothEA confidence D]; BHLHE40, KLF1, PAX6 [HOCOMOCO, ReMap, DoRothEA confidence C]; CTCF, EGR1, ESR1, ETS1, FOXA1, FOXP1, GATA3, HNF4A, SOX2, STAT1, TFAP2C [PAZAR, DoRothEA confidence D]; STAT5B, THAP11 [ARACNe-GTEx, ReMap, DoRothEA confidence C]; TP53 [PAZAR, ReMap, DoRothEA confidence B]